beta-Alanine metabolism - Vibrio cyclitrophicus
KEGG pathway vcc00410
Organism: Vibrio cyclitrophicus (Prokaryotes > Bacteria > other Gammaproteobacteria > Vibrio)
Projected from a reference pathway through KEGG orthologs, so not all of it need apply to this organism.
Class: Metabolism > Metabolism of other amino acids

Reactions
- Propenoyl-CoA <=> 3-Hydroxypropionyl-CoA. 3-Hydroxypropionyl-CoA <=> Propenoyl-CoA + H2O (R03045, EC 4.2.1.17). Catalysed by 3-hydroxyacyl-CoA dehydrogenase / enoyl-CoA hydratase / 3-hydroxybutyryl-CoA epimerase: fadJ (FAZ90_10685); 3-hydroxyacyl-CoA dehydrogenase / enoyl-CoA hydratase / 3-hydroxybutyryl-CoA epimerase / enoyl-CoA isomerase: fadB (FAZ90_00085).
- beta-Alanine <=> 3-Oxopropanoate. beta-Alanine + 2-Oxoglutarate <=> 3-Oxopropanoate + L-Glutamate (R00908, EC 2.6.1.55). Catalysed by taurine---2-oxoglutarate transaminase: FAZ90_18210.
- beta-Alanine => Pantothenate. ATP + (R)-Pantoate + beta-Alanine <=> AMP + Diphosphate + Pantothenate (R02473, EC 6.3.2.1). Catalysed by pantoate--beta-alanine ligase: panC (FAZ90_02855).
